MapMan bin: RNA processing > RNA splicing > spliceosome assembly/disassembly > RNA helicase activities > Prp28 RNA helicase
Species: Ostreococcus lucimarinus
Database: MapMan bin assignment (Mercator4 X4, Ensembl Plants 39)
Identifier: 16.4.7.1.3
Parent bin: RNA processing > RNA splicing > spliceosome assembly/disassembly > RNA helicase activities

Genes assigned to this bin (1):
- OSTLU_94867 (predicted protein)
